D-alanine biosynthesis in Pelotomaculum schinkii

Class: Amino-acid biosynthesis. Proteins placed by automatic annotation (unreviewed entries).

Sub-pathway: D-alanine from L-alanine
Step 1 of 1: alanine racemase (EC 5.1.1.1). Genes: alr (Psch_01067, A0A4Y7RFF5), vanT (Psch_01357, A0A4Y7RGH7)
  L-alanine = D-alanine [RHEA:20249]
